CRISPR-Cas system in Thermostichus lividus PCC 6715

Genome GCF_002754935.1 (Cyanobacteriota); 2 of 46 orthologous groups present.

- Cas3f, CRISPR-Cas type I-F system-associated endonuclease/helicase Cas3f, fused to Cas2 domain (COG5932): BRW62_RS12335 (WP_198406051.1, 103 aa)
- Cas6e, CRISPR-Cas system endoribonuclease Cas6e, RAMP superfamily (COG5934): BRW62_RS01595 (WP_099797880.1, 59 aa)
Not found in this genome: Cas3 (COG1203), Csm5 (COG1332), Cmr4 (COG1336), Csm3 (COG1337), Cas2 (COG1343), Cas10 (COG1353), Cmr1 (COG1367), Csm2 (COG1421), Cas4 (COG1468), Csx1 (COG1517), Cas1 (COG1518), Csm4 (COG1567), Cas6 (COG1583), Cmr6 (COG1604), Cas5 (COG1688), Cmr3 (COG1769), Cas7 (COG1857), Cas3 (COG2254), Cmr5 (COG3337), Csa3 (COG3415), Cas9 (COG3513), Cas7 (COG3649), Csm6 (COG4006), Cas4 (COG4343), Cas6a (COG5551), Cas10d (COG5930), Cas12a (COG5931), Cas5f (COG5933), Cas6f (COG5935), Cas7f (COG5936), Cas8a4 (COG5937), Cas8b1 (COG5938), Cas8b2 (COG5939), Cas8b3 (COG5940), Cas8c (COG5941), Cas8e (COG5942), Cas8f (COG5943), Cas8g1 (COG5944), Csb1gr7 (COG5945), Csb5gr5 (COG5946), Csc1gr5 (COG5947), Csc2gr7 (COG5948), Cse2gr11 (COG5949), Csx10gr5 (COG5950)
